Ubiquinone and other terpenoid-quinone biosynthesis - Coraliomargarita akajimensis
KEGG pathway caa00130
Organism: Coraliomargarita akajimensis (Prokaryotes > Bacteria > Verrucomicrobiota > Coraliomargarita)
Projected from a reference pathway through KEGG orthologs, so not all of it need apply to this organism.
Class: Metabolism > Metabolism of cofactors and vitamins

Ubiquinone (UQ), also called coenzyme Q, and plastoquinone (PQ) are electron carriers in oxidative phosphorylation and photosynthesis, respectively. The quinoid nucleus of ubiquinone is derived from the shikimate pathway; 4-hydroxybenzoate is directly formed from chorismate in bacteria, while it can be formed from either chorismate or tyrosine in yeast. The following biosynthesis of terpenoid moiety involves reactions of prenylation, decarboxylation, and three hydroxylations alternating with three methylations. The order of these reactions are somewhat different between bacteria and yeast. Phylloquinone (vitamin K1), menaquinone (vitamin K2), and tocopherol (vitamin E) are fat-soluble vitamins. Phylloquinone is a compound present in all photosynthetic plants serving as a cofactor for photosystem I-mediated electron transport. Menaquinone is an obligatory component of the electron-transfer pathway in bacteria.

Menaquinone biosynthesis, chorismate (+ polyprenyl-PP) => menaquinol (module M00116, partly present)
(1) Chorismate <=> Isochorismate (R01717, EC 5.4.4.2). Catalysed by menaquinone-specific isochorismate synthase: Caka_0686.
(2) Isochorismate => 2-Succinyl-5-enolpyruvyl-6-hydroxy-3-cyclohexene-1-carboxylate. Isochorismate + 2-Oxoglutarate <=> 2-Succinyl-5-enolpyruvyl-6-hydroxy-3-cyclohexene-1-carboxylate + CO2 (R08165, EC 2.2.1.9). Catalysed by 2-succinyl-5-enolpyruvyl-6-hydroxy-3-cyclohexene-1-carboxylate synthase: Caka_0852.
(3) 2-Succinyl-5-enolpyruvyl-6-hydroxy-3-cyclohexene-1-carboxylate => (1R,6R)-6-Hydroxy-2-succinylcyclohexa-2,4-diene-1-carboxylate. 2-Succinyl-5-enolpyruvyl-6-hydroxy-3-cyclohexene-1-carboxylate <=> (1R,6R)-6-Hydroxy-2-succinylcyclohexa-2,4-diene-1-carboxylate + Pyruvate (R08166, EC 4.2.99.20). Catalysed by 2-succinyl-6-hydroxy-2,4-cyclohexadiene-1-carboxylate synthase: Caka_1141.
(4) (1R,6R)-6-Hydroxy-2-succinylcyclohexa-2,4-diene-1-carboxylate => 2-Succinylbenzoate. 2-Succinylbenzoate + H2O <=> (1R,6R)-6-Hydroxy-2-succinylcyclohexa-2,4-diene-1-carboxylate (R04031, EC 4.2.1.113). Catalysed by o-succinylbenzoate synthase: Caka_1875.
(5) 2-Succinylbenzoate => 2-Succinylbenzoyl-CoA. ATP + 2-Succinylbenzoate + CoA <=> AMP + Diphosphate + 2-Succinylbenzoyl-CoA (R04030, EC 6.2.1.26). Catalysed by o-succinylbenzoate---CoA ligase: Caka_1874.
(6) 2-Succinylbenzoyl-CoA <=> 1,4-Dihydroxy-2-naphthoyl-CoA. 2-Succinylbenzoyl-CoA <=> 1,4-Dihydroxy-2-naphthoyl-CoA + H2O (R07263, EC 4.1.3.36). Catalysed by naphthoate synthase: Caka_0851.
(7) 1,4-Dihydroxy-2-naphthoyl-CoA => 1,4-Dihydroxy-2-naphthoate. Reaction R07262. No gene is listed for this step.
(8) 1,4-Dihydroxy-2-naphthoate + all-trans-Polyprenyl diphosphate => Demethylmenaquinol. all-trans-Polyprenyl diphosphate + 1,4-Dihydroxy-2-naphthoate <=> Demethylmenaquinol + Diphosphate + CO2 (R10757, EC 2.5.1.74). Catalysed by 1,4-dihydroxy-2-naphthoate polyprenyltransferase: Caka_1839.
(9) Demethylmenaquinol => Menaquinol. Demethylmenaquinol + S-Adenosyl-L-methionine <=> Menaquinol + S-Adenosyl-L-homocysteine (R09736, EC 2.1.1.163). Catalysed by demethylmenaquinone methyltransferase / 2-methoxy-6-polyprenyl-1,4-benzoquinol methylase: Caka_0005.

Further reactions
- 2-Methoxy-6-all-trans-polyprenyl-1,4-benzoquinol => 5-Methoxy-2-methyl-3-(all-trans-polyprenyl)benzene-1,4-diol. S-Adenosyl-L-methionine + 2-Methoxy-6-all-trans-polyprenyl-1,4-benzoquinol <=> S-Adenosyl-L-homocysteine + 5-Methoxy-2-methyl-3-(all-trans-polyprenyl)benzene-1,4-diol (R09737, EC 2.1.1.201). Catalysed by demethylmenaquinone methyltransferase / 2-methoxy-6-polyprenyl-1,4-benzoquinol methylase: Caka_0005.
- 2-Polyprenyl-6-methoxy-1,4-benzoquinone + S-Adenosyl-L-methionine <=> 2-Polyprenyl-3-methyl-6-methoxy-1,4-benzoquinone + S-Adenosyl-L-homocysteine (R08774). Catalysed by demethylmenaquinone methyltransferase / 2-methoxy-6-polyprenyl-1,4-benzoquinol methylase: Caka_0005.
